# Quorum sensing - Aquisalimonas sp. 2447
KEGG pathway nax02024
Organism: Aquisalimonas sp. 2447 (Prokaryotes > Bacteria > other Gammaproteobacteria > Aquisalimonas)
Derived from the reference map by orthology, which does not show that the pathway is active here.
Class: Cellular Processes > Cellular community - prokaryotes

Quorum sensing (QS) is a regulatory system that allows bacteria to share information about cell density and adjust gene expression accordingly. All QS bacteria produce and release chemical signal molecules called autoinducers (AIs) that increase in concentration as a function of cell density. The most commonly studied AIs belong to one of the following three categories: acylated homoserine lactones, also referred to as AI-1, used by Gram-negative bacteria; peptide signals, used by Gram-positive bacteria; and AI-2, used by both Gram-negative and Gram-positive bacteria. QS can be divided into at least 4 steps: production of AIs by the bacterial cell; release of AIs, either actively or passively, into the surrounding environment; recognition of AIs by specific receptors; and leading to changes in gene regulation once they exceed a threshold concentration. The processes controlled by QS include virulence, competence, conjugation, antibiotic production, motility, sporulation, and biofilm formation.

## Interactions and regulation (reference wiring, genes placed by orthology)
  Key: -> activation, -| inhibition, => induced expression, =| repressed expression, --- binding, -+- dissociation, ..> indirect effect, -/- lost interaction, ... state change.
  HC341_02260 [glrK] -> HC341_02250 [glrR] (phosphorylation)
  crp => HC341_13955 [zur]

## Genes
  hfq (HC341_12885): RNA chaperone Hfq [K03666]
  HC341_16500: anthranilate synthase component I [K01657; EC 4.1.3.27]
  HC341_16495: aminodeoxychorismate/anthranilate synthase component II [K01658; EC 4.1.3.27]
  HC341_15260: 3-deoxy-7-phosphoheptulonate synthase [K01626; EC 2.5.1.54]
  HC341_02260: histidine kinase [K07711; EC 2.7.13.3]
  HC341_02250: sigma 54-interacting transcriptional regulator [K07715]
  HC341_01350: extracellular solute-binding protein [K02055]
  HC341_01385: ABC transporter substrate-binding protein [K01999]
  HC341_01460: ABC transporter substrate-binding protein [K01999]
  HC341_01565: branched-chain amino acid ABC transporter substrate-binding protein [K01999]
  HC341_01815: ABC transporter substrate-binding protein [K01999]
  HC341_02285: ABC transporter substrate-binding protein [K01999]
  HC341_04755: ABC transporter substrate-binding protein [K01999]
  HC341_07540: ABC transporter substrate-binding protein [K01999]
  HC341_07545: ABC transporter substrate-binding protein [K01999]
  HC341_08875: ABC transporter substrate-binding protein [K01999]
  HC341_09885: ABC transporter substrate-binding protein [K01999]
  HC341_11585: ABC transporter substrate-binding protein [K01999]
  HC341_14895: ABC transporter substrate-binding protein [K01999]
  HC341_01445: branched-chain amino acid ABC transporter permease [K01997]
  HC341_01570: branched-chain amino acid ABC transporter permease [K01997]
  HC341_02300: branched-chain amino acid ABC transporter permease [K01997]
  HC341_04745: branched-chain amino acid ABC transporter permease [K01997]
  HC341_07535: branched-chain amino acid ABC transporter permease [K01997]
  HC341_09875: branched-chain amino acid ABC transporter permease [K01997]
  HC341_11575: branched-chain amino acid ABC transporter permease [K01997]
  HC341_14905: branched-chain amino acid ABC transporter permease [K01997]
  HC341_07530: branched-chain amino acid ABC transporter permease [K01998]
  HC341_01450: branched-chain amino acid ABC transporter permease [K01998]
  HC341_01575: branched-chain amino acid ABC transporter permease [K01998]
  HC341_02305: branched-chain amino acid ABC transporter permease [K01998]
  HC341_04750: branched-chain amino acid ABC transporter permease [K01998]
  HC341_11580: branched-chain amino acid ABC transporter permease [K01998]
  HC341_14900: branched-chain amino acid ABC transporter permease [K01998]
  HC341_01480: ATP-binding cassette domain-containing protein [K01995]
  HC341_01580: ABC transporter ATP-binding protein [K01995]
  HC341_02290: ABC transporter ATP-binding protein [K01995]
  HC341_04740: ABC transporter ATP-binding protein [K01995]
  HC341_07525: ABC transporter ATP-binding protein [K01995]
  HC341_09865: ABC transporter ATP-binding protein [K01995]
  HC341_11565: ABC transporter ATP-binding protein [K01995]
  HC341_14910: ABC transporter ATP-binding protein [K01995]
  HC341_01585: ABC transporter ATP-binding protein [K01996]
  HC341_02295: ABC transporter ATP-binding protein [K01996]
  HC341_04760: ABC transporter ATP-binding protein [K01996]
  HC341_07520: ATP-binding cassette domain-containing protein [K01996]
  HC341_11590: ABC transporter ATP-binding protein [K01996]
  HC341_14890: ABC transporter ATP-binding protein [K01996]
  HC341_09870: ABC transporter ATP-binding protein [K01996]
  HC341_02320: AMP-binding protein [K01897; EC 6.2.1.3]
  HC341_02685: AMP-binding protein [K01897; EC 6.2.1.3]
  HC341_04765: long-chain fatty acid--CoA ligase [K01897; EC 6.2.1.3]
  HC341_05185: AMP-binding protein [K01897; EC 6.2.1.3]
  HC341_06795: acyl--CoA ligase [K01897; EC 6.2.1.3]
  HC341_08860: acyl--CoA ligase [K01897; EC 6.2.1.3]
  HC341_11570: long-chain fatty acid--CoA ligase [K01897; EC 6.2.1.3]
  HC341_12565: AMP-binding protein [K01897; EC 6.2.1.3]
  HC341_14915: long-chain fatty acid--CoA ligase [K01897; EC 6.2.1.3]
  crp (HC341_16480): cAMP-activated global transcriptional regulator CRP [K10914]
  HC341_13955: transcriptional repressor [K09823]
  ribA (HC341_16905): GTP cyclohydrolase II RibA [K01497; EC 3.5.4.25]
  ribD (HC341_03230): bifunctional diaminohydroxyphosphoribosylaminopyrimidine deaminase/5-amino-6-(5-phosphoribosylamino)uracil reductase RibD [K11752; EC 3.5.4.26, 1.1.1.193]
  HC341_16900: RibD family protein [K11752; EC 3.5.4.26, 1.1.1.193]
  HC341_12735: efflux transporter outer membrane subunit [K18139]
  HC341_17980: ABC transporter substrate-binding protein [K02035]
  HC341_17975: ABC transporter permease [K02033]
  HC341_17970: ABC transporter permease [K02034]
  HC341_17965: ABC transporter ATP-binding protein [K02031]
  HC341_17960: ABC transporter ATP-binding protein [K02032]
  yidC (HC341_18705): membrane protein insertase YidC [K03217]
  HC341_12570: S8 family serine peptidase [K14645; EC 3.4.21.-]
  secE (HC341_15145): preprotein translocase subunit SecE [K03073]
  secG (HC341_02910): preprotein translocase subunit SecG [K03075]
  secY (HC341_14980): preprotein translocase subunit SecY [K03076]
  yajC (HC341_07665): preprotein translocase subunit YajC [K03210]
  secA (HC341_14330): preprotein translocase subunit SecA [K03070; EC 7.4.2.8]
  ftsY (HC341_17440): signal recognition particle-docking protein FtsY [K03110]
  secB (HC341_00090): protein-export chaperone SecB [K03071]
  ffh (HC341_14165): signal recognition particle protein [K03106; EC 3.6.5.4]

## Compounds on the reference map, across all species
Oxygen; Orthophosphate; Sulfate; Succinate semialdehyde; 4-Aminobutanoate; L-Noradrenaline; L-Adrenaline; L-Fucose; N-Butyryl-L-homoserine lactone; N-(3-Oxooctanoyl)homoserine lactone; N-Heptanoylhomoserine lactone; N-(3-Hydroxy-7-cis-tetradecenoyl)homoserine lactone; 2-Heptyl-3-hydroxy-quinolone; AI-2; 3',5'-Cyclic diGMP; CAI-1; N-Acyl-L-homoserine lactone; cis-11-Methyl-2-dodecenoic acid; 2-Heptyl-4(1H)-quinolone; N-(4-Coumaroyl)-L-homoserine lactone; (4S)-4-Hydroxy-5-phosphooxypentane-2,3-dione; N-(3-Hydroxybutanoyl)-L-homoserine lactone; N-Hexanoyl-L-homoserine lactone; N-(3-Oxohexanoyl)-L-homoserine lactone; N-Octanoyl-L-homoserine lactone; N-3-Hydroxyoctanoyl-L-homoserine lactone; N-3-Oxo-dodecanoyl-L-homoserine lactone; cis-2-Dodecenoic acid; AIP-1; CSP; CSP; Blp; SHP2; SHP3; cCF10; iCF10; cAD1; iAD1; ComX pheromone; PhrA pentapeptide; PhrC pentapeptide; PhrE pentapeptide; PhrF pentapeptide; PhrG pentapeptide; PhrH pentapeptide; PhrK pentapeptide; NprX peptide; PapR peptide; AIP-2; AIP-3; AIP-4; AgrD peptide; AgrD1 peptide; GBAP; R-THMF

## Related pathways
  Flagellar assembly
